Organism: Mus musculus (translated from human by orthology)

Regulation collected from pathway and interaction resources:
1. Camk4 activates [this gene product] [PhosphoSite, SIGNOR, iPTMnet; PMID 22570490]
2. Fgfr3 acts on [this gene product] [HPRD, PhosphoPoint, SPIKE; PMID 16169070]
3. Ar (Androgen receptor) regulates transcription of [this gene product] [HTRIdb; PMID 20610535]
4. Srsf2 (Serine/arginine-rich splicing factor 2) induces transcription of [this gene product] [IntAct; PMID 23663783]
5. Yy1 (Transcriptional repressor protein YY1) represses transcription of [this gene product] [ORegAnno, ReMap, DoRothEA confidence A; PMID 22951020]
6. Phosphorylation at Ser541 by Camk4 [SIGNOR; PMID 22570490]; Camk4 [PhosphoSite, SIGNOR; PMID 22570490]
7. Phosphorylation at Ser580 by Camk4 [SIGNOR; PMID 22570490]
8. Binding partners, no direction known: Apex1 [BioGRID, HPRD; PMID 11809897]; Cse1l [HPRD, SPIKE; PMID 16169070]; Hmg20b [HPRD, SPIKE; PMID 16169070]; Hnrnpa2b1 [BioGRID, DIP, HINT, HPRD, IntAct; PMID 10441480, 23976881, 35271311]; Hnrnpk [HINT, HPRD, IntAct, Lit-BM-17, SPIKE; PMID 10772858, 10809782, 33174841, 35271311, 16713569]; [this gene product] [HINT, HPRD, Lit-BM-17; PMID 10772858, 34750379]; Pcbp2 [HINT, HPRD, Lit-BM-17, SPIKE; PMID 10772858, 21623344, 8871564, 16713569]; Pja1 [HPRD, SPIKE; PMID 16169070]; Ptbp1 [HINT, HPRD, Lit-BM-17, SPIKE; PMID 10772858, 35271311, 9563502, 16713569]; Top1 [HINT, SPIKE; PMID 15848144, 35271311, 17145710]

Target: Hnrnpl
Identifier: Q8R081
Protein name: Heterogeneous nuclear ribonucleoprotein L